A KEGG organism pathway
Organism: Anopheles darlingi (American malaria mosquito) (Eukaryotes > Animals > Insects > Diptera)
The steps and any description are KEGG's general ones. This genome's genes are matched to them by orthology.
Only part of this genome's gene assignments is listed here.

Reaction sequence 1 (genes listed for only part of it):
Step 1: UDP-glucose <=> UDP-glucuronate. UDP-glucose + H2O + 2 NAD+ <=> UDP-glucuronate + 2 NADH + 2 H+ (R00286, EC 1.1.1.22). Catalysed by UDPglucose 6-dehydrogenase: sgl (125957080).
Step 2: UDP-glucuronate <=> beta-D-Glucuronoside. UDP-glucuronate + ROH <=> UDP + beta-D-Glucuronoside (R01383, EC 2.4.1.17). Catalysed by glucuronosyltransferase: 125950146, 125952679.
Step 3: beta-D-Glucuronoside => D-Glucuronate. H2O + beta-D-Glucuronoside <=> D-Glucuronate + Alcohol (R01478, EC 3.2.1.31). Catalysed by beta-glucuronidase: 125953746.
Step 4: D-Glucuronate <=> L-Gulonate. L-Gulonate + NADP+ <=> D-Glucuronate + NADPH + H+ (R01481, EC 1.1.1.2). Catalysed by alcohol dehydrogenase (NADP+): 125950716.
Step 5: L-Gulonate <=> 3-Dehydro-L-gulonate. L-Gulonate + NAD+ <=> 3-Dehydro-L-gulonate + NADH + H+ (R02640, EC 1.1.1.45). Catalysed by L-gulonate 3-dehydrogenase: Had1 (125955059).
Step 6: 3-Dehydro-L-gulonate <=> L-Xylulose. Reaction R01905.
Step 7: L-Xylulose <=> Xylitol. Reaction R01904.
Step 8: Xylitol <=> D-Xylulose. Reaction R01896.
Step 9: D-Xylulose <=> D-Xylulose 5-phosphate. ATP + D-Xylulose <=> ADP + D-Xylulose 5-phosphate (R01639, EC 2.7.1.17). Catalysed by xylulokinase: 125953354.

Further reactions:
  D-Glucose 1-phosphate => UDP-glucose. UTP + D-Glucose 1-phosphate <=> Diphosphate + UDP-glucose (R00289, EC 2.7.7.9). Catalysed by UTP--glucose-1-phosphate uridylyltransferase: UGP (125959768).
  D-Ribulose <=> D-Ribulose 5-phosphate. ATP + D-Ribulose <=> ADP + D-Ribulose 5-phosphate (R01526, EC 2.7.1.47). Catalysed by D-ribulokinase: 125956740.

Name of this pathway: Pentose and glucuronate interconversions - Anopheles darlingi (American malaria mosquito)
KEGG pathway adar00040
Class: Metabolism > Carbohydrate metabolism

Modules complete in this genome:
  Glucuronate pathway (uronate pathway) (M00014)
